# Protein modification > glycosylation > N-linked glycosylation > oligosaccharyl transferase (OST) complex > component HAP6

Organism: Eragrostis curvula
Source: MapMan bin assignment (PLAZA 5.0)

Genes assigned to this bin (1):
- EJB05_18011

Identifier: 18.1.1.5.6
Parent bin: Protein modification > glycosylation > N-linked glycosylation > oligosaccharyl transferase (OST) complex
